Organism: Campylobacter showae CSUNSWCD
Category: Metabolite Pathway / Metabolic
Propagated by homology from SMP0000847

## Description
Glycolic acid is introduced into the cytoplasm through either a glycolate / lactate:H+ symporter or a acetate / glycolate transporter. Once inside, glycolic acid reacts with an oxidized electron-transfer flavoprotein through a glycolate oxidase resulting in a reduced acceptor and glyoxylic acid. Glyoxylic acid can also be obtained from the introduction of glyoxylic acid. It can also be obtained from the metabolism of (S)-allantoin. S-allantoin is introduced into the cytoplasm through a purine and pyrimidine transporter(allantoin specific). Once inside, the compound reacts with water through a allantoinase resulting in hydrogen ion and allantoic acid. Allantoic acid then reacts with water and hydrogen ion through a allantoate amidohydrolase resulting in a carbon dioxide, ammonium and S-ureidoglycine. The latter compound reacts with water through a S-ureidoglycine aminohydrolase resulting in ammonium and S-ureidoglycolic acid which in turn reacts with a Ureidoglycolate lyase resulting in urea and glyoxylic acid. Glyoxylic acid can either be metabolized into L-malic acid by a reaction with acetyl-CoA and Water through a malate synthase G which also releases hydrogen ion and Coenzyme A. L-malic acid is then incorporated into the TCA cycle. Glyoxylic acid can also be metabolized by glyoxylate carboligase, releasing a carbon dioxide and tartronate semialdehyde. The latter compound is then reduced by an NADH driven tartronate semialdehyde reductase 2 resulting in glyceric acid. Glyceric acid is phosphorylated by a glycerate kinase 2 resulting in a 3-phosphoglyceric acid. This compound is then integrated into various other pathways: cysteine biosynthesis, serine biosynthesis and glycolysis and pyruvate dehydrogenase.

## Proteins
Phospho-N-acetylmuramoyl-pentapeptide-transferase; Sodium/proline symporter; Pyrroline-5-carboxylate reductase; Glycerate kinase; Dihydroorotase; N-carbamoyl-L-amino acid hydrolase; Soluble lytic murein transglycosylase; Pyruvate dehydrogenase

## Genes in the diagram
CSUNSWCD_412, CSUNSWCD_2357

## Compounds and other labels in the diagram
(S)-(+)-allantoin; (S)-Ureidoglycolic acid; 3-Phosphoglyceric acid; Acetyl-CoA; Adenosine diphosphate; Adenosine triphosphate; Allantoic acid; Allantoin; Ammonium; an oxidized electron-transfer flavoprotein ; Carbon dioxide; Coenzyme A; Glyceric acid; Glycolic acid; Glyoxylic acid; Hydrogen Ion; L-Malic acid; NAD; NADH; Phospho-N-acetylmuramoyl-pentapeptide-transferase; Reduced acceptor; S-ureidoglycine; Tartronate semialdehyde; tRNA(Gln); Water

## Reactions among these elements
1. 3-Phosphoglyceric acid + Adenosine triphosphate <=> Glyceric acid + Adenosine diphosphate; catalyst: Glycerate kinase
2. 3-Phosphoglyceric acid + Adenosine diphosphate <=> Adenosine triphosphate + Glyceric acid; catalyst: Glycerate kinase, glycerate kinase, Glycerate Kinase

Pathway: Glycolate and Glyoxylate Degradation (SMP0406601)